L-isoleucine biosynthesis in Nocardioides currus

Class: Amino-acid biosynthesis. Proteins placed by automatic annotation (unreviewed entries).

Sub-pathway: 2-oxobutanoate from L-threonine
Step 1 of 1: threonine ammonia-lyase (EC 4.3.1.19). Genes: ilvA (C7S10_21110, A0A2R7YRG4)
  L-threonine = 2-oxobutanoate + NH4(+) [RHEA:22108]

Sub-pathway: 2-oxobutanoate from pyruvate
Step 1 of 3: (R)-citramalate synthase (EC 2.3.3.21). Genes: C7S10_10520 (A0A2R7YXH9)
  pyruvate + acetyl-CoA + H2O = (3R)-citramalate + CoA + H(+) [RHEA:19045]

Sub-pathway: L-isoleucine from 2-oxobutanoate
Step 1 of 4: acetolactate synthase (EC 2.2.1.6). Genes: C7S10_10640 (A0A2R7YWT3), C7S10_10635 (A0A2R7YYA7)
  2 pyruvate + H(+) = (2S)-2-acetolactate + CO2 [RHEA:25249]
Step 2 of 4: ketol-acid reductoisomerase (NADP(+)) (EC 1.1.1.86); ketol-acid reductoisomerase [NAD(P)(+)] (EC 1.1.1.383). Genes: ilvC (C7S10_10630, A0A2R7YWV3)
  (2R)-2,3-dihydroxy-3-methylbutanoate + NADP(+) = (2S)-2-acetolactate + NADPH + H(+) [RHEA:22068]
  (2R,3R)-2,3-dihydroxy-3-methylpentanoate + NADP(+) = (S)-2-ethyl-2-hydroxy-3-oxobutanoate + NADPH + H(+) [RHEA:13493]
Step 3 of 4: dihydroxy-acid dehydratase (EC 4.2.1.9). Genes: ilvD (C7S10_10675, A0A2R7YWT9)
  (2R)-2,3-dihydroxy-3-methylbutanoate = 3-methyl-2-oxobutanoate + H2O [RHEA:24809]
  (2R,3R)-2,3-dihydroxy-3-methylpentanoate = (S)-3-methyl-2-oxopentanoate + H2O [RHEA:27694]
Step 4 of 4: branched-chain-amino-acid transaminase (EC 2.6.1.42). Genes: C7S10_10535 (A0A2R7YY91)
  L-isoleucine + 2-oxoglutarate = (S)-3-methyl-2-oxopentanoate + L-glutamate [RHEA:24801]
  L-valine + 2-oxoglutarate = 3-methyl-2-oxobutanoate + L-glutamate [RHEA:24813]
  L-leucine + 2-oxoglutarate = 4-methyl-2-oxopentanoate + L-glutamate [RHEA:18321]
